A KEGG organism pathway
Organism: Alistipes onderdonkii subsp. vulgaris (Prokaryotes > Bacteria > Bacteroidota > Alistipes)
Projected from a reference pathway through KEGG orthologs, so not all of it need apply to this organism.

Reactions
di-trans,poly-cis-Undecaprenyl diphosphate => di-trans,poly-cis-Undecaprenyl phosphate. di-trans,poly-cis-Undecaprenyl diphosphate + H2O <=> di-trans,poly-cis-Undecaprenyl phosphate + Orthophosphate (R05627, EC 3.6.1.27). Catalysed by undecaprenyl-diphosphatase: uppP (A3BBH6_10080).
UDP-N-acetyl-D-glucosamine + di-trans,poly-cis-Undecaprenyl phosphate => N-Acetyl-alpha-D-glucosaminyl-diphospho-ditrans,octacis-undecaprenol. UDP-N-acetyl-D-glucosamine + di-trans,poly-cis-Undecaprenyl phosphate <=> N-Acetyl-alpha-D-glucosaminyl-diphospho-ditrans,octacis-undecaprenol + UMP (R12859, EC 2.7.8.33). Catalysed by UDP-GlcNAc:undecaprenyl-phosphate/decaprenyl-phosphate GlcNAc-1-phosphate transferase: A3BBH6_13920.

This pathway is Teichoic acid biosynthesis - Alistipes onderdonkii subsp. vulgaris.
KEGG pathway aok00552
Class: Metabolism > Glycan biosynthesis and metabolism

Teichoic acids (TAs) are a class of cell surface glycopolymers found in the cell wall of Gram-positive bacteria. They are anionic polymers consisting of glycerol phosphate (GroP) or ribitol phosphate (RboP) repeat units linked by phosphodiester bonds. There are two types of teichoic acids: wall teichoic acid (WTA), which is attached to peptidoglycan by a disaccharide linkage unit, and lipoteichoic acid (LTA), which is attached to the plasma membrane by the Glc-DAG anchor. The repat units of both WTA and LTA may further be modified by glycosyl residues and/or D-alanine esters, generating structural variations.
